Pathway: Hippo signaling pathway - fly - Hemiscyllium ocellatum (epaulette shark)
KEGG pathway hoc04391
Organism: Hemiscyllium ocellatum (epaulette shark) (Eukaryotes > Animals > other Vertebrates > Cartilaginous fishes)
Genes are placed on KEGG's reference pathway by orthology. The organism may not use every step.
Class: Environmental Information Processing > Signal transduction

## Interactions and regulation (reference wiring, genes placed by orthology)
* fjx1 inhibits dchs2/132816982 [DCHS1_2].
* dchs2/132816982 [DCHS1_2] binds 132823105 [FAT4]/132823108 [FAT4].
* 132831483 [CSNK1E] activates 132823105 [FAT4]/132823108 [FAT4] by phosphorylation.
* 132805548 [LIX1L] activates 132823105 [FAT4]/132823108 [FAT4].
* llgl1/llgl2 inhibits prkci.
* prkci indirectly activates rassf4a/rassf2a.
* rassf4a/rassf2a inhibits stk3.
* stk3 activates lats1 and 132836932 [MOB1] by phosphorylation.
* lats1 inhibits yap1/wwtr1 by phosphorylation.
* actb2 group (actb2, 132815054 [ACTB_G1], 132815056 [ACTB_G1], 132815057 [ACTB_G1], 132815131 [ACTB_G1], 132815132 [ACTB_G1], 132815133 [ACTB_G1], 132815134 [ACTB_G1], 132828025 [ACTB_G1]) indirectly inhibits lats1.
* rerea binds 132823105 [FAT4]/132823108 [FAT4].
* fjx1 activates 132823105 [FAT4]/132823108 [FAT4].
* tp63 activates stk3.
* mapk10/132823401 [JNK]/132835028 [JNK] indirectly inhibits lats1.
* nf2b binds wwc1.
* nf2b activates sav1.
* wwc1 activates sav1.
* yap1/wwtr1 induces expression of ccne2/ccne1, 132813597 [MYC], wwc1, fjx1, crb1/132825661 [CRB] and wnt1.
* crb1/132825661 [CRB] binds crb1/132825661 [CRB].
* wtip/132832257 [AJUBA] inhibits sav1 and lats1.
* llgl1/llgl2 indirectly inhibits yap1/wwtr1.
* The complex of tshz1/tshz3b/132822716 [TSHZ] + yap1/wwtr1 induces expression of 132813597 [MYC].

## Genes
* wnt1 (132805689): wingless-type MMTV integration site family, member 1 [K03209]
* ppp2r1ba (132829481): protein phosphatase 2, regulatory subunit A, beta a [K03456]
* 132833980: serine/threonine-protein phosphatase 2A 65 kDa regulatory subunit A alpha isoform-like [K03456]
* 132815814: partitioning defective protein 3 [K04237]
* 132823341: serine/threonine-protein phosphatase 2A 55 kDa regulatory subunit B beta isoform isoform X1 [K04354]
* ppp2r2d (132826246): serine/threonine-protein phosphatase 2A 55 kDa regulatory subunit B delta isoform isoform X1 [K04354]
* 132833453: serine/threonine-protein phosphatase 2A 55 kDa regulatory subunit B beta isoform isoform X1 [K04354]
* 132837028: serine/threonine-protein phosphatase 2A 55 kDa regulatory subunit B alpha isoform [K04354]
* 132813597: Myc proto-oncogene protein [K04377]
* 132823435: serine/threonine-protein phosphatase 2A catalytic subunit alpha isoform [K04382; EC 3.1.3.16]
* ppp2cb (132833459): serine/threonine-protein phosphatase 2A catalytic subunit beta isoform [K04382; EC 3.1.3.16]
* stk3 (132815109): serine/threonine kinase 3 [K04412]
* mapk10 (132820108): mitogen-activated protein kinase 10 isoform X1 [K04440; EC 2.7.11.24]
* 132823401: mitogen-activated protein kinase 9 isoform X1 [K04440; EC 2.7.11.24]
* 132835028: mitogen-activated protein kinase 8 isoform X1 [K04440; EC 2.7.11.24]
* smad1 (132817056): mothers against decapentaplegic homolog 1 [K04676]
* rerea (132833498): arginine-glutamic acid dipeptide repeats protein [K05628]
* 132815054: actin, cytoplasmic type 5-like isoform X1 [K05692]
* 132815056: actin, cytoplasmic type 5-like isoform X1 [K05692]
* 132815057: actin-3-like [K05692]
* 132815131: actin, non-muscle 6.2-like [K05692]
* 132815132: actin, non-muscle 6.2 [K05692]
* 132815133: actin, non-muscle 6.2-like [K05692]
* 132815134: actin, non-muscle 6.2-like [K05692]
* actb2 (132825506): actin, cytoplasmic 2 [K05692]
* 132828025: actin, cytoplasmic type 5 [K05692]
* prkci (132821795): protein kinase C iota type [K06069; EC 2.7.11.13]
* pals1a (132818137): protein PALS1 isoform X1 [K06091]
* 132822912: partitioning defective 6 homolog beta-like [K06093]
* pard6a (132823977): partitioning defective 6 homolog alpha [K06093]
* 132832261: partitioning defective 6 homolog gamma-like isoform X1 [K06093]
* llgl1 (132825437): lethal(2) giant larvae protein [K06094]
* llgl2 (132827638): lethal(2) giant larvae protein [K06094]
* 132824441: multiple PDZ domain protein [K06095]
* ccne2 (132815032): G1/S-specific cyclin-E2 [K06626]
* ccne1 (132823944): G1/S-specific cyclin-E1 [K06626]
* ywhae1 (132830513): tyrosine 3-monooxygenase/tryptophan 5-monooxygenase activation protein, epsilon polypeptide 1 [K06630]
* 132836932: MOB kinase activator 1A [K06685]
* lats1 (132833724): serine/threonine-protein kinase LATS1 [K08791; EC 2.7.11.1]
* 132831483: casein kinase I [K08960; EC 2.7.11.1]
* tshz1 (132813202): teashirt [K09236]
* 132822716: teashirt [K09236]
* tshz3b (132823940): teashirt [K09236]
* rassf4a (132835011): Ras association domain-containing protein 2/4 [K09851]
* rassf2a (132837025): Ras association domain-containing protein 2/4 [K09851]
* tp63 (132821822): tumor protein p63 [K10149]
* dlg1b (132821831): discs large homolog 1-like protein isoform X1 [K12076]
* scrib (132816258): protein scribble [K16175]
* 132816982: protocadherin-16/23 [K16507]
* dchs2 (132819469): protocadherin-16/23 [K16507]
* 132823105: uncharacterized protein LOC132823105 [K16669]
* 132823108: LOW QUALITY PROTEIN: uncharacterized protein LOC132823108 [K16669]
* 132805548: LIX1-like protein [K16673]
* fjx1 (132824352): four-jointed box protein 1 [K16674]
* zdhhc14 (132819800): palmitoyltransferase ZDHHC14 isoform X1 [K16675; EC 2.3.1.225]
* zdhhc18a (132830163): palmitoyltransferase ZDHHC18a isoform X1 [K16675; EC 2.3.1.225]
* lpp (132821823): lipoma-prefererred partner [K16676]
* crb1 (132818495): protein crumbs [K16681]
* 132825661: protein crumbs [K16681]
* wtip (132823855): Wilms tumor protein 1-interacting protein homolog [K16682]
* 132832257: LIM domain-containing protein 1-like [K16682]
* nf2b (132830578): merlin [K16684]
* wwc1 (132823455): protein KIBRA [K16685]
* sav1 (132817918): scaffold protein salvador [K16686]
* yap1 (132816335): transcriptional coactivator YAP1 [K16687]
* wwtr1 (132821776): transcriptional coactivator YAP1 [K16687]
* dlg5a (132834895): discs large protein 5 [K24050]
